Non-phosphorylated Entner-Doudoroff pathway in Ralstonia pseudosolanacearum GMI1000

Genome GCF_000009125.1 (Betaproteobacteria); 10 of 11 orthologous groups present.

- Gdh, Glucose 1-dehydrogenase (COG1063; EC 1.1.1.47): RS_RS00960 (WP_011000161.1, 345 aa), RS_RS03135 (WP_028852660.1, 343 aa), RS_RS17450 (WP_011003372.1, 398 aa), RS_RS21660 (WP_011004241.1, 344 aa), RS_RS22000 (WP_011004301.1, 713 aa)
  (1) D-glucose + NADP(+) = D-glucono-1,5-lactone + NADPH + H(+). (2) D-glucose + NAD(+) = D-glucono-1,5-lactone + NADH + H(+)
- Gld, Glucose 1-dehydrogenase (COG2303; EC 1.1.5.9): RS_RS00605 (WP_011000090.1, 574 aa), RS_RS03880 (WP_011000725.1, 539 aa), RS_RS16760 (WP_011003228.1, 544 aa), RS_RS21460 (WP_011004201.1, 647 aa), RS_RS22760 (WP_011004454.1, 1150 aa)
  a quinone + D-glucose = D-glucono-1,5-lactone + a quinol
- Gnl, Gluconolactonase (COG3386; EC 3.1.1.17): RS_RS13785 (WP_011002662.1, 303 aa), RS_RS21060 (WP_011004122.1, 353 aa), RS_RS21100 (WP_011004130.1, 296 aa)
  D-glucono-1,5-lactone + H2O = D-gluconate + H(+)
- GntK, Gluconate kinase (COG3265; EC 2.7.1.12): RS_RS02185 (WP_011000402.1, 169 aa), RS_RS21650 (WP_011004239.1, 156 aa)
  D-gluconate + ATP = 6-phospho-D-gluconate + ADP + H(+)
- GntF, Gluconate kinase (COG1070; EC 2.7.1.12): RS_RS10680 (WP_011002059.1, 491 aa)
  D-gluconate + ATP = 6-phospho-D-gluconate + ADP + H(+)
- Gad, Gluconate dehydratase (COG4948; EC 4.2.1.39): RS_RS05360 (WP_028860396.1, 450 aa), RS_RS13765 (WP_011002658.1, 382 aa), RS_RS21085 (WP_011004127.1, 445 aa)
  D-gluconate = 2-dehydro-3-deoxy-D-gluconate + H2O
- CutA, Glyceraldehyde dehydrogenase large chain (COG1529; EC 1.2.99.8): RS_RS03150 (WP_011000585.1, 736 aa), RS_RS07390 (WP_011001417.1, 794 aa), RS_RS09540 (WP_011001826.1, 765 aa), RS_RS18710 (WP_011003637.1, 749 aa)
  D-glyceraldehyde + A + H2O = (R)-glycerate + AH2 + H(+)
- CutB, Glyceraldehyde dehydrogenase medium chain (COG1319; EC 1.2.99.8): RS_RS07385 (WP_011001416.1, 268 aa)
  D-glyceraldehyde + A + H2O = (R)-glycerate + AH2 + H(+)
- CutC, Glyceraldehyde dehydrogenase small chain (COG2080; EC 1.2.99.8): RS_RS03145 (WP_011000584.1, 152 aa), RS_RS07395 (WP_011001418.1, 175 aa), RS_RS09545 (WP_011001827.1, 155 aa), RS_RS18705 (WP_011003636.1, 152 aa)
  D-glyceraldehyde + A + H2O = (R)-glycerate + AH2 + H(+)
- GckA, Glycerate 2-kinase (COG2379; EC 2.7.1.165): RS_RS02415 (WP_011000447.1, 432 aa), RS_RS24110 (WP_038962359.1, 427 aa)
  (R)-glycerate + ATP = (2R)-2-phosphoglycerate + ADP + H(+)
Not found in this genome: GarK (COG1929)
